Pathway: Cobalamin transport and metabolism - Brevibacillus sedimenti
KEGG pathway ased04980
Organism: Brevibacillus sedimenti (Prokaryotes > Bacteria > Bacilli > Brevibacillus)
Projected from a reference pathway through KEGG orthologs, so not all of it need apply to this organism.
Only part of this genome's gene assignments is listed here.
Class: Organismal Systems > Digestive system

Interactions and regulation (reference wiring, genes placed by orthology):
  IRT44_09145 [MMAB] activates Cob(II)alamin by binding.
  Cobamide coenzyme binds meaB.

Genes:
  metH (IRT44_13135): methionine synthase [K00548; EC 2.1.1.13]
  IRT44_09145: cob(I)yrinic acid a,c-diamide adenosyltransferase [K00798; EC 2.5.1.17]
  meaB (IRT44_04320): GTPase [K07588; EC 3.6.5.-]
